One subsystem of AGORA2 Bacteroides fragilis str DS 208, a genome-scale metabolic model of Bacteroides fragilis str DS 208, version 2.01: 13 reactions and 8 genes.

1. Erythrose 4-phosphate dehydrogenase, EC 1.2.1.72
   D-Erythrose 4-phosphate + Water + Nicotinamide adenine dinucleotide ⇌ 4-Phospho-D-erythronate + 2 proton + Nicotinamide adenine dinucleotide - reduced  (cytosol)
   Genes: M072_RS16190

2. Erythronate 4-phosphate (4per) dehydrogenase, EC 1.1.1.290
   4-Phospho-D-erythronate + Nicotinamide adenine dinucleotide ⇌ proton + Nicotinamide adenine dinucleotide - reduced + 2-Oxo-3-hydroxy-4-phosphobutanoate  (cytosol)
   Genes: M072_RS19175

3. O-Phospho-4-hydroxy-L-threonine:2-oxoglutarate aminotransferase, EC 2.6.1.52
   L-glutamate + 2-Oxo-3-hydroxy-4-phosphobutanoate ⇌ 2-Oxoglutarate + O-Phospho-4-hydroxy-L-threonine  (cytosol)
   Genes: M072_RS11870

4. 4-Hydroxy-L-threonine synthase, EC 4.2.3.1
   Water + O-Phospho-4-hydroxy-L-threonine → 4-Hydroxy-L-threonine + hydrogenphosphate  (cytosol)
   Genes: M072_RS17600

5. NAD-dependent threonine 4-phosphate dehydrogenase, EC 1.1.1.262
   Nicotinamide adenine dinucleotide + O-Phospho-4-hydroxy-L-threonine ⇌ 2-Amino-3-oxo-4-phosphonooxybutyrate + proton + Nicotinamide adenine dinucleotide - reduced  (cytosol)
   Genes: M072_RS15675

6. pyridoxine 5-phosphate synthase, EC 2.6.99.2
   3-Amino-2-oxopropyl phosphate + 1-deoxy-D-xylulose 5-phosphate → 2 Water + proton + Pyridoxine 5-phosphate + hydrogenphosphate  (cytosol)
   Genes: M072_RS04060

7. Pyridoxine 5-Phosphate Oxidase, EC 1.4.3.5
   O2 + Pyridoxine 5-phosphate → Hydrogen peroxide + Pyridoxal 5-phosphate  (cytosol)
   Genes: M072_RS14210

8. pyridoxine 5-phosphate oxidase (anaerboic, EC 1.4.3.5
   Nicotinamide adenine dinucleotide + Pyridoxine 5-phosphate → proton + Nicotinamide adenine dinucleotide - reduced + Pyridoxal 5-phosphate  (cytosol)

9. Pyridoxine biosynthesis glutamine amidotransferase, EC 2.4.2.-
   Glyceraldehyde 3-phosphate + L-glutamine + D-ribulose 5-phosphate(2-) → L-glutamate + 3 Water + proton + hydrogenphosphate + Pyridoxal 5-phosphate  (cytosol)

10. Pyridoxamine Kinase, EC 2.7.1.35
   ATP + Pyridoxamine → ADP + proton + Pyridoxamine 5-phosphate  (cytosol)
   Genes: M072_RS05575

11. Pyridoxamine 5-Phosphate Oxidase, EC 1.4.3.5
   Water + O2 + Pyridoxamine 5-phosphate → Hydrogen peroxide + Ammonium + Pyridoxal 5-phosphate  (cytosol)
   Genes: M072_RS14210

12. Pyridoxal Kinase, EC 2.7.1.35
   ATP + Pyridoxal → ADP + proton + Pyridoxal 5-phosphate  (cytosol)
   Genes: M072_RS05575

13. Pyridoxine Kinase, EC 2.7.1.35
   ATP + Pyridoxine → ADP + proton + Pyridoxine 5-phosphate  (cytosol)
   Genes: M072_RS05575

Genes: M072_RS17600, M072_RS16190, M072_RS11870, M072_RS14210, M072_RS04060, M072_RS19175, M072_RS15675, M072_RS05575

Subsystem: Vitamin B6 metabolism